Glutathione metabolism in Paracoccus gahaiensis

Class: Sulfur metabolism. Proteins placed by automatic annotation (unreviewed entries).

Member: gamma-glutamyltransferase (EC 2.3.2.2); glutathione gamma-glutamate hydrolase (EC 3.4.19.13). Genes: ggt (FA743_13575, A0A4U0R798), ggt (FA743_05270, A0A4U0RX38)
  an N-terminal (5-L-glutamyl)-[peptide] + an alpha-amino acid = 5-L-glutamyl amino acid + an N-terminal L-alpha-aminoacyl-[peptide] [RHEA:23904]
  glutathione + H2O = L-cysteinylglycine + L-glutamate [RHEA:28807]
  an S-substituted glutathione + H2O = an S-substituted L-cysteinylglycine + L-glutamate [RHEA:59468]
Member: gamma-glutamyltransferase (EC 2.3.2.2); glutathione gamma-glutamate hydrolase (EC 3.4.19.13). Genes: ggt (FA743_10785, A0A4U0R903)
  an N-terminal (5-L-glutamyl)-[peptide] + an alpha-amino acid = 5-L-glutamyl amino acid + an N-terminal L-alpha-aminoacyl-[peptide] [RHEA:23904]
  an S-substituted glutathione + H2O = an S-substituted L-cysteinylglycine + L-glutamate [RHEA:59468]
  glutathione + H2O = L-cysteinylglycine + L-glutamate [RHEA:28807]
Member: glutathione gamma-glutamate hydrolase (EC 3.4.19.13); gamma-glutamyltransferase (EC 2.3.2.2). Genes: ggt (FA743_16230, A0A4U0R789)
  glutathione + H2O = L-cysteinylglycine + L-glutamate [RHEA:28807]
  an N-terminal (5-L-glutamyl)-[peptide] + an alpha-amino acid = 5-L-glutamyl amino acid + an N-terminal L-alpha-aminoacyl-[peptide] [RHEA:23904]
  an S-substituted glutathione + H2O = an S-substituted L-cysteinylglycine + L-glutamate [RHEA:59468]
